Organism: Sphingobium quisquiliarum P25. Proteins placed by automatic annotation (unreviewed entries).

Sub-pathway: L-histidine from 5-phospho-alpha-D-ribose 1-diphosphate
Step 1 of 9: ATP phosphoribosyltransferase (EC 2.4.2.17). Genes: hisG (L288_05690, T0HBG3)
  1-(5-phospho-beta-D-ribosyl)-ATP + diphosphate = 5-phospho-alpha-D-ribose 1-diphosphate + ATP [RHEA:18473]
Step 2 of 9: phosphoribosyl-ATP diphosphatase (EC 3.6.1.31). Genes: hisE (L288_08490, T0H5X7)
  1-(5-phospho-beta-D-ribosyl)-ATP + H2O = 1-(5-phospho-beta-D-ribosyl)-5'-AMP + diphosphate + H(+) [RHEA:22828]
Step 3 of 9: phosphoribosyl-AMP cyclohydrolase (EC 3.5.4.19); phosphoribosyl-ATP diphosphatase (EC 3.6.1.31). Genes: hisI (L288_14900, T0GRR6)
  1-(5-phospho-beta-D-ribosyl)-5'-AMP + H2O = 1-(5-phospho-beta-D-ribosyl)-5-[(5-phospho-beta-D-ribosylamino)methylideneamino]imidazole-4-carboxamide [RHEA:20049]
  1-(5-phospho-beta-D-ribosyl)-ATP + H2O = 1-(5-phospho-beta-D-ribosyl)-5'-AMP + diphosphate + H(+) [RHEA:22828]
Step 4 of 9: 1-(5-phosphoribosyl)-5-[(5-phosphoribosylamino)methylideneamino]imidazole-4-carboxamide isomerase (EC 5.3.1.16). Genes: hisA (L288_08500, T0IFH8)
  1-(5-phospho-beta-D-ribosyl)-5-[(5-phospho-beta-D-ribosylamino)methylideneamino]imidazole-4-carboxamide = 5-[(5-phospho-1-deoxy-D-ribulos-1-ylimino)methylamino]-1-(5-phospho-beta-D-ribosyl)imidazole-4-carboxamide [RHEA:15469]
Step 5 of 9: imidazole glycerol-phosphate synthase (EC 4.3.2.10). Genes: hisF (L288_08495, T0H8G8)
  5-[(5-phospho-1-deoxy-D-ribulos-1-ylimino)methylamino]-1-(5-phospho-beta-D-ribosyl)imidazole-4-carboxamide + L-glutamine = D-erythro-1-(imidazol-4-yl)glycerol 3-phosphate + 5-amino-1-(5-phospho-beta-D-ribosyl)imidazole-4-carboxamide + L-glutamate + H(+) [RHEA:24793]
Step 5 of 9: imidazole glycerol-phosphate synthase (EC 4.3.2.10); glutaminase (EC 3.5.1.2). Genes: hisH (L288_08505, T0I9N0)
  5-[(5-phospho-1-deoxy-D-ribulos-1-ylimino)methylamino]-1-(5-phospho-beta-D-ribosyl)imidazole-4-carboxamide + L-glutamine = D-erythro-1-(imidazol-4-yl)glycerol 3-phosphate + 5-amino-1-(5-phospho-beta-D-ribosyl)imidazole-4-carboxamide + L-glutamate + H(+) [RHEA:24793]
  L-glutamine + H2O = L-glutamate + NH4(+) [RHEA:15889]
Step 6 of 9: imidazoleglycerol-phosphate dehydratase (EC 4.2.1.19). Genes: hisB (L288_08510, T0GWQ0)
  D-erythro-1-(imidazol-4-yl)glycerol 3-phosphate = 3-(imidazol-4-yl)-2-oxopropyl phosphate + H2O [RHEA:11040]
Step 7 of 9: histidinol-phosphate transaminase (EC 2.6.1.9). Genes: hisC (L288_10815, T0H0Q9)
  L-histidinol phosphate + 2-oxoglutarate = 3-(imidazol-4-yl)-2-oxopropyl phosphate + L-glutamate [RHEA:23744]
Step 9 of 9: histidinol dehydrogenase (EC 1.1.1.23). Genes: hisD (L288_05695, T0IIJ6)
  L-histidinol + 2 NAD(+) + H2O = L-histidine + 2 NADH + 3 H(+) [RHEA:20641]

Pathway: L-histidine biosynthesis (amino-acid biosynthesis) in Sphingobium quisquiliarum P25.
